Pathway: Bladder cancer - Dipodomys ordii (Ord's kangaroo rat)
KEGG pathway dord05219
Organism: Dipodomys ordii (Ord's kangaroo rat) (Eukaryotes > Animals > Mammals > Rodents)
Derived from the reference map by orthology, which does not show that the pathway is active here.
Class: Human Diseases > Cancer: specific types

Interactions and regulation (reference wiring, genes placed by orthology)
  Key: -> activation, -| inhibition, => induced expression, =| repressed expression, --- binding, -+- dissociation, ..> indirect effect, -/- lost interaction, ... state change.
  Hras -> Braf/Raf1/Araf
  Braf/Raf1/Araf -> Map2k1/Map2k2 (phosphorylation)
  Map2k1/Map2k2 -> Mapk3/Mapk1 (phosphorylation)
  Mapk3/Mapk1 -> Rps6ka5 (phosphorylation)
  Fgfr3 ..> Hras/Kras/Nras
  Hras/Kras/Nras -> Braf/Raf1/Araf
  Rassf1 -/- Hras/Kras/Nras
  Dapk1/105980938 [DAPK] -/- Mapk3/Mapk1
  105988993 [CDKN2A] -/- Mdm2
  Mdm2 -| Tp53
  Cdkn1a -/- the complex of Cdk4 + Ccnd1
  the complex of Cdk4 + Ccnd1 phosphorylates Rb1
  105988993 [CDKN2A] -/- the complex of Cdk4 + Ccnd1
  E2f1/E2f2/E2f3 -+- Rb1
  Egf -> Erbb2; Egfr

Genes
  Tymp (105992717): thymidine phosphorylase [K00758; EC 2.4.2.4]
  Mmp1 (105980664): interstitial collagenase [K01388; EC 3.4.24.7]
  Mmp2 (105994417): 72 kDa type IV collagenase [K01398; EC 3.4.24.24]
  Mmp9 (105981538): matrix metalloproteinase-9 [K01403; EC 3.4.24.35]
  Cdk4 (105989896): cyclin-dependent kinase 4 [K02089; EC 2.7.11.22]
  Hras (105998617): GTPase HRas isoform X1 [K02833]
  Egf (105991200): pro-epidermal growth factor [K04357]
  Egfr (106000675): epidermal growth factor receptor [K04361; EC 2.7.10.1]
  Braf (105989470): serine/threonine-protein kinase B-raf [K04365; EC 2.7.11.1]
  Raf1 (105981244): RAF proto-oncogene serine/threonine-protein kinase [K04366; EC 2.7.11.1]
  Map2k1 (105981136): dual specificity mitogen-activated protein kinase kinase 1 [K04368; EC 2.7.12.2]
  Map2k2 (105990471): dual specificity mitogen-activated protein kinase kinase 2 [K04369; EC 2.7.12.2]
  Mapk3 (105981830): mitogen-activated protein kinase 3 [K04371; EC 2.7.11.24]
  Mapk1 (105997225): mitogen-activated protein kinase 1 [K04371; EC 2.7.11.24]
  Myc (105992358): myc proto-oncogene protein [K04377]
  Rps6ka5 (105983461): ribosomal protein S6 kinase alpha-5 [K04445; EC 2.7.11.1]
  Tp53 (105983546): cellular tumor antigen p53 isoform X1 [K04451]
  Ccnd1 (105989065): G1/S-specific cyclin-D1 [K04503]
  Erbb2 (106003227): receptor tyrosine-protein kinase erbB-2 [K05083; EC 2.7.10.1]
  Fgfr3 (105991261): fibroblast growth factor receptor 3 [K05094; EC 2.7.10.1]
  105987731: vascular endothelial growth factor A [K05448]
  105987800: vascular endothelial growth factor A [K05448]
  Cdh1 (105982885): cadherin 1, type 1, E-cadherin [K05689]
  Src (105981781): proto-oncogene tyrosine-protein kinase Src [K05704; EC 2.7.10.2]
  Rb1 (105980484): retinoblastoma-associated protein isoform X1 [K06618]
  E2f3 (105996367): transcription factor E2F3 isoform X1 [K06620]
  105988993: cyclin-dependent kinase inhibitor 2A-like [K06621]
  Cdkn1a (105995758): cyclin-dependent kinase inhibitor 1 [K06625]
  Mdm2 (105990389): E3 ubiquitin-protein ligase Mdm2 [K06643; EC 2.3.2.27]
  Kras (105992272): GTPase KRas isoform X1 [K07827]
  Nras (105991947): GTPase NRas [K07828]
  Hbegf (105988669): heparin-binding EGF-like growth factor [K08523]
  105980938: death-associated protein kinase 3-like [K08803; EC 2.7.11.1]
  Dapk1 (105997381): death-associated protein kinase 1 [K08803; EC 2.7.11.1]
  Araf (106000303): serine/threonine-protein kinase A-Raf [K08845; EC 2.7.11.1]
  E2f2 (105997893): transcription factor E2F2 [K09389]
  Rassf1 (105994610): ras association domain-containing protein 1 isoform X1 [K09850]
  Cxcl8 (105988541): interleukin-8 [K10030]
  Thbs1 (105981135): thrombospondin-1 [K16857]
  E2f1 (105981580): transcription factor E2F1 [K17454]
  Upk3a (106001982): uroplakin-3a [K19520]
